Organism: Hoeflea phototrophica DFL-43. Proteins placed by automatic annotation (unreviewed entries).

Sub-pathway: N-formimidoyl-L-glutamate from L-histidine
Step 1 of 3: histidine ammonia-lyase (EC 4.3.1.3). Genes: hutH (HPDFL43_02655, A9D0U3)
  L-histidine = trans-urocanate + NH4(+) [RHEA:21232]
Step 2 of 3: urocanate hydratase (EC 4.2.1.49). Genes: hutU (HPDFL43_02665, A9D0U7)
  4-imidazolone-5-propanoate = trans-urocanate + H2O [RHEA:13101]
Step 3 of 3: imidazolonepropionase (EC 3.5.2.7). Genes: hutI (HPDFL43_02650, A9D0U1)
  4-imidazolone-5-propanoate + H2O = N-formimidoyl-L-glutamate [RHEA:23660]

Pathway: L-histidine degradation into L-glutamate (amino-acid degradation) in Hoeflea phototrophica DFL-43.
